A KEGG organism pathway
Organism: Mycolicibacterium aichiense (Prokaryotes > Bacteria > Actinomycetota > Mycolicibacterium)
Derived from the reference map by orthology, which does not show that the pathway is active here.

[Reaction sequence 1 (genes listed for only part of it)]
1. Pyruvate => (R)-2-Methylmalate. Reaction R07399. No gene is listed for this step.
2. (R)-2-Methylmalate <=> 2-Methylmaleate. (R)-2-Methylmalate <=> 2-Methylmaleate + H2O (R03896, EC 4.2.1.35). Catalysed by 3-isopropylmalate/(R)-2-methylmalate dehydratase large subunit: leuC (MAIC_18010); 3-isopropylmalate/(R)-2-methylmalate dehydratase small subunit: leuD (MAIC_18020).
3. 2-Methylmaleate <=> D-erythro-3-Methylmalate. 2-Methylmaleate + H2O <=> D-erythro-3-Methylmalate (R03898, EC 4.2.1.35). Catalysed by 3-isopropylmalate/(R)-2-methylmalate dehydratase large subunit: leuC; 3-isopropylmalate/(R)-2-methylmalate dehydratase small subunit: leuD.
4. D-erythro-3-Methylmalate <=> 2-Oxobutanoate. 2-Oxobutanoate + CO2 + NADH + H+ <=> D-erythro-3-Methylmalate + NAD+ (R00994, EC 1.1.1.85). Catalysed by 3-isopropylmalate dehydrogenase: leuB (MAIC_17950).

[Further reactions]
* Pyruvate => (S)-2-Acetolactate. (S)-2-Acetolactate + CO2 <=> 2 Pyruvate (R00226, EC 2.2.1.6). Catalysed by acetolactate synthase I/II/III large subunit: ilvX (MAIC_06010), MAIC_14440, ilvB (MAIC_17900), MAIC_30350; acetolactate synthase I/III small subunit: ilvH (MAIC_17910).
* Itaconate <=> Itaconyl-CoA. ATP + Itaconate + CoA <=> ADP + Orthophosphate + Itaconyl-CoA (R02404, EC 6.2.1.5). Catalysed by succinyl-CoA synthetase alpha subunit: sucD (MAIC_09440); succinyl-CoA synthetase beta subunit: sucC (MAIC_09430).
* Itaconyl-CoA <=> Itaconate. Succinyl-CoA + Itaconate <=> Succinate + Itaconyl-CoA (R02407, EC 2.8.3.-). Catalysed by itaconate CoA-transferase: MAIC_38570.
* (S)-2-Methylmalate <=> (3S)-Citramalyl-CoA. Succinyl-CoA + (S)-2-Methylmalate <=> Succinate + (3S)-Citramalyl-CoA (R03154, EC 2.8.3.22). Catalysed by itaconate CoA-transferase: MAIC_38570.

This pathway is C5-Branched dibasic acid metabolism - Mycolicibacterium aichiense.
KEGG pathway maic00660
Class: Metabolism > Carbohydrate metabolism
